Sobic.001G522700 targets
Sorghum bicolor, PlantRegMap

Method: promoter scan with the factor's binding motif, no further support

Genes with the motif in their promoter (214):
Sobic.001G012000 Sobic.001G026400 Sobic.001G050100 Sobic.001G050650 Sobic.001G058000 Sobic.001G061101 Sobic.001G070500 Sobic.001G099400 Sobic.001G132500 Sobic.001G137050 Sobic.001G138500 Sobic.001G180000 Sobic.001G181100 Sobic.001G207400 Sobic.001G220132 Sobic.001G235600 Sobic.001G252300 Sobic.001G262800 Sobic.001G265500 Sobic.001G280300 Sobic.001G298300 Sobic.001G307600 Sobic.001G314500 Sobic.001G316400 Sobic.001G333400
Sobic.001G336500 Sobic.001G340400 Sobic.001G352200 Sobic.001G363400 Sobic.001G383350 Sobic.001G387700 Sobic.001G403500 Sobic.001G404900 Sobic.001G432550 Sobic.001G442700 Sobic.001G446400 Sobic.001G469300 Sobic.001G473800 Sobic.001G486700 Sobic.001G520500 Sobic.001G533900 Sobic.002G001500 Sobic.002G030575 Sobic.002G115100 Sobic.002G118101 Sobic.002G178000 Sobic.002G179100 Sobic.002G193400 Sobic.002G201500 Sobic.002G236000
Sobic.002G242500 Sobic.002G244100 Sobic.002G265500 Sobic.002G267050 Sobic.002G272800 Sobic.002G274200 Sobic.002G274700 Sobic.002G280700 Sobic.002G293950 Sobic.002G327900 Sobic.002G332200 Sobic.002G335200 Sobic.002G348900 Sobic.002G351400 Sobic.002G380550 Sobic.002G386400 Sobic.002G396200 Sobic.002G428100 Sobic.002G430700 Sobic.003G003300 Sobic.003G005600 Sobic.003G048500 Sobic.003G116700 Sobic.003G169550 Sobic.003G187500
Sobic.003G242800 Sobic.003G255500 Sobic.003G255700 Sobic.003G265400 Sobic.003G274700 Sobic.003G275100 Sobic.003G282200 Sobic.003G315500 Sobic.003G319850 Sobic.003G325900 Sobic.003G334400 Sobic.003G370900 Sobic.003G373300 Sobic.003G387200 Sobic.003G409300 Sobic.003G434500 Sobic.004G016900 Sobic.004G024600 Sobic.004G033800 Sobic.004G036200 Sobic.004G057400 Sobic.004G070800 Sobic.004G078600 Sobic.004G083401 Sobic.004G085300
Sobic.004G103500 Sobic.004G139700 Sobic.004G139800 Sobic.004G146400 Sobic.004G153200 Sobic.004G154000 Sobic.004G187600 Sobic.004G191600 Sobic.004G197300 Sobic.004G206700 Sobic.004G252250 Sobic.004G263000 Sobic.004G272400 Sobic.004G279500 Sobic.004G294700 Sobic.004G303300 Sobic.004G346500 Sobic.005G001500 Sobic.005G013700 Sobic.005G023800 Sobic.005G042250 Sobic.005G060600 Sobic.005G085200 Sobic.005G092301 Sobic.005G115600
Sobic.005G133233 Sobic.005G139000 Sobic.005G143100 Sobic.005G185500 Sobic.005G189100 Sobic.005G210000 Sobic.005G216300 Sobic.005G217700 Sobic.005G220300 Sobic.005G221300 Sobic.006G009900 Sobic.006G016500 Sobic.006G054266 Sobic.006G093900 Sobic.006G124700 Sobic.006G164300 Sobic.006G165650 Sobic.006G178100 Sobic.006G186800 Sobic.006G193100 Sobic.006G194400 Sobic.006G199300 Sobic.006G205800 Sobic.006G215000 Sobic.006G215500
Sobic.006G236700 Sobic.006G237700 Sobic.006G246700 Sobic.007G014600 Sobic.007G027301 Sobic.007G044800 Sobic.007G049050 Sobic.007G049900 Sobic.007G060800 Sobic.007G061000 Sobic.007G063800 Sobic.007G136200 Sobic.008G024400 Sobic.008G025550 Sobic.008G029600 Sobic.008G035900 Sobic.008G037200 Sobic.008G041500 Sobic.008G079766 Sobic.008G086700 Sobic.008G093700 Sobic.008G094800 Sobic.008G101800 Sobic.008G124400 Sobic.008G130400
Sobic.008G135401 Sobic.008G137100 Sobic.008G140500 Sobic.008G183400 Sobic.008G191300 Sobic.009G019900 Sobic.009G020900 Sobic.009G024700 Sobic.009G026600 Sobic.009G028200 Sobic.009G049200 Sobic.009G098100 Sobic.009G140700 Sobic.009G168000 Sobic.009G195400 Sobic.009G204700 Sobic.009G205200 Sobic.009G208600 Sobic.009G251500 Sobic.009G258500 Sobic.010G002500 Sobic.010G060400 Sobic.010G099500 Sobic.010G106300 Sobic.010G112401
Sobic.010G114500 Sobic.010G133000 Sobic.010G146350 Sobic.010G150575 Sobic.010G164100 Sobic.010G193900 Sobic.010G204500 Sobic.010G218200 Sobic.010G221400 Sobic.010G225201 Sobic.010G247700 Sobic.010G254700 Sobic.010G264150 Sobic.010G277500
